A KEGG organism pathway
Organism: Castanea sativa (European chestnut) (Eukaryotes > Plants > Eudicots > Beech family)
Derived from the reference map by orthology, which does not show that the pathway is active here.
Only part of this genome's gene assignments is listed here.

## Reaction sequence 1 (genes listed for only part of it)
1) Campesterol => 22alpha-Hydroxy-campesterol. Campesterol + Oxygen + [Reduced NADPH---hemoprotein reductase] <=> 22alpha-Hydroxy-campesterol + [Oxidized NADPH---hemoprotein reductase] + H2O (R07445, EC 1.14.14.178). Catalysed by steroid 22S-hydroxylase: 142623494.
2) 22alpha-Hydroxy-campesterol => (22S)-22-Hydroxycampest-4-en-3-one. 22alpha-Hydroxy-campesterol + [Reduced NADPH---hemoprotein reductase] + Oxygen <=> (22S)-22-Hydroxycampest-4-en-3-one + [Oxidized NADPH---hemoprotein reductase] + 2 H2O (R07446, EC 1.14.19.79). Catalysed by 3beta,22alpha-dihydroxysteroid 3-dehydrogenase: 142641597.
3) (22S)-22-Hydroxycampest-4-en-3-one => 22alpha-Hydroxy-5alpha-campestan-3-one. (22S)-22-Hydroxycampest-4-en-3-one + NADPH + H+ <=> 22alpha-Hydroxy-5alpha-campestan-3-one + NADP+ (R07447, EC 1.3.1.22). Catalysed by steroid 5-alpha-reductase: 142609811.
4) 22alpha-Hydroxy-5alpha-campestan-3-one => 3-Dehydro-6-deoxoteasterone. 22alpha-Hydroxy-5alpha-campestan-3-one + [Reduced NADPH---hemoprotein reductase] + Oxygen <=> 3-Dehydro-6-deoxoteasterone + [Oxidized NADPH---hemoprotein reductase] + H2O (R07791, EC 1.14.14.147). Catalysed by 3-epi-6-deoxocathasterone 23-monooxygenase: 142623997.
5) 3-Dehydro-6-deoxoteasterone <=> 6-Deoxotyphasterol. Reaction R07473.
6) 6-Deoxotyphasterol => 6-Deoxocastasterone. 6-Deoxotyphasterol + NADPH + H+ + Oxygen <=> 6-Deoxocastasterone + NADP+ + H2O (R07474, EC 1.14.-.-). Catalysed by typhasterol/6-deoxotyphasterol 2alpha-hydroxylase: 142636920.
7) 6-Deoxocastasterone => 6alpha-Hydroxycastasterone. Reaction R07450.
8) 6alpha-Hydroxycastasterone => Castasterone. Reaction R07451.

## Further reactions
- Campest-4-en-3-one => 5alpha-Campestan-3-one. Campest-4-en-3-one + NADPH + H+ <=> 5alpha-Campestan-3-one + NADP+ (R07429, EC 1.3.1.22). Catalysed by steroid 5-alpha-reductase: 142609811.
- 5alpha-Campestan-3-one => 22alpha-Hydroxy-5alpha-campestan-3-one. 5alpha-Campestan-3-one + Oxygen + [Reduced NADPH---hemoprotein reductase] <=> 22alpha-Hydroxy-5alpha-campestan-3-one + [Oxidized NADPH---hemoprotein reductase] + H2O (R07453, EC 1.14.14.178). Catalysed by steroid 22S-hydroxylase: 142623494.
- 6-Deoxocathasterone => 6-Deoxoteasterone. 6-Deoxocathasterone + Oxygen <=> 6-Deoxoteasterone + H2O (R07448, EC 1.14.-.-). Catalysed by 3-epi-6-deoxocathasterone 23-monooxygenase: 142623997.
- Typhasterol => Castasterone. Typhasterol + NADPH + H+ + Oxygen <=> Castasterone + NADP+ + H2O (R07470, EC 1.14.-.-). Catalysed by typhasterol/6-deoxotyphasterol 2alpha-hydroxylase: 142636920.
- Brassinolide <=> 26-Hydroxybrassinolide (R09762, EC 1.14.-.-). Catalysed by PHYB activation tagged suppressor 1: 142622326.
- Castasterone <=> 26-Hydroxycastasterone (R09761, EC 1.14.-.-). Catalysed by PHYB activation tagged suppressor 1: 142622326.
- 6-Deoxoteasterone <=> 3-Dehydro-6-deoxoteasterone. 6-Deoxoteasterone + [Reduced NADPH---hemoprotein reductase] + Oxygen <=> 3-Dehydro-6-deoxoteasterone + [Oxidized NADPH---hemoprotein reductase] + 2 H2O (R12965, EC 1.14.19.79). Catalysed by 3beta,22alpha-dihydroxysteroid 3-dehydrogenase: 142641597.
- 3-epi-6-Deoxocathasterone => 6-Deoxotyphasterol. 3-epi-6-Deoxocathasterone + [Reduced NADPH---hemoprotein reductase] + Oxygen <=> 6-Deoxotyphasterol + [Oxidized NADPH---hemoprotein reductase] + H2O (R07792, EC 1.14.14.147). Catalysed by 3-epi-6-deoxocathasterone 23-monooxygenase: 142623997.
- Campestanol => 6-Deoxocathasterone. Campestanol + Oxygen + [Reduced NADPH---hemoprotein reductase] <=> 6-Deoxocathasterone + [Oxidized NADPH---hemoprotein reductase] + H2O (R07454, EC 1.14.14.178). Catalysed by steroid 22S-hydroxylase: 142623494.
- 6-Oxocampestanol => Cathasterone. 6-Oxocampestanol + Oxygen + NADPH <=> Cathasterone + NADP+ + H2O (R07430, EC 1.14.13.-). Catalysed by steroid 22S-hydroxylase: 142623494.
- Cathasterone => Teasterone. Cathasterone + Oxygen + Reduced acceptor <=> Teasterone + H2O + Acceptor (R07431, EC 1.14.-.-). Catalysed by 3-epi-6-deoxocathasterone 23-monooxygenase: 142623997.
- Campest-4-en-3-one => (22S)-22-Hydroxycampest-4-en-3-one. Campest-4-en-3-one + Oxygen + [Reduced NADPH---hemoprotein reductase] <=> (22S)-22-Hydroxycampest-4-en-3-one + [Oxidized NADPH---hemoprotein reductase] + H2O (R07452, EC 1.14.14.178). Catalysed by steroid 22S-hydroxylase: 142623494.
- (22S)-22-Hydroxycampest-4-en-3-one => (22R,23R)-22,23-Dihydroxy-campest-4-en-3-one. (22S)-22-Hydroxycampest-4-en-3-one + [Reduced NADPH---hemoprotein reductase] + Oxygen <=> (22R,23R)-22,23-Dihydroxy-campest-4-en-3-one + [Oxidized NADPH---hemoprotein reductase] + H2O (R07787, EC 1.14.14.147). Catalysed by 3-epi-6-deoxocathasterone 23-monooxygenase: 142623997.
- 22alpha-Hydroxy-campesterol => (22R,23R)-22,23-Dihydroxycampesterol. 22alpha-Hydroxy-campesterol + [Reduced NADPH---hemoprotein reductase] + Oxygen <=> (22R,23R)-22,23-Dihydroxycampesterol + [Oxidized NADPH---hemoprotein reductase] + H2O (R07786, EC 1.14.14.147). Catalysed by 3-epi-6-deoxocathasterone 23-monooxygenase: 142623997.

The pathway described above: Brassinosteroid biosynthesis - Castanea sativa (European chestnut)
KEGG pathway csaa00905
Class: Metabolism > Metabolism of terpenoids and polyketides
